# Chromatin organisation > nucleosome remodeling > SWI/SNF chromatin remodeling complexes > core modules > component SWI3

Organism: Vaccinium macrocarpon
Source: MapMan bin assignment (PLAZA 5.0)

Genes assigned to this bin (6):
- vmacro02117
- vmacro12615
- vmacro12617
- vmacro19136
- vmacro19137
- vmacro21766

Identifier: 12.4.1.1.2
Parent bin: Chromatin organisation > nucleosome remodeling > SWI/SNF chromatin remodeling complexes > core modules
